# Lysine biosynthesis - Rhodococcus ruber
KEGG pathway rrz00300
Organism: Rhodococcus ruber (Prokaryotes > Bacteria > Actinomycetota > Rhodococcus)
The steps and any description are KEGG's general ones. This genome's genes are matched to them by orthology.
Class: Metabolism > Amino acid metabolism

[Lysine biosynthesis, succinyl-DAP pathway, aspartate => lysine (module M00016, complete in this genome)]
1. L-Aspartate => 4-Phospho-L-aspartate. ATP + L-Aspartate <=> ADP + 4-Phospho-L-aspartate (R00480, EC 2.7.2.4). Catalysed by aspartate kinase: CS378_18520.
2. 4-Phospho-L-aspartate => L-Aspartate 4-semialdehyde. L-Aspartate 4-semialdehyde + Orthophosphate + NADP+ <=> 4-Phospho-L-aspartate + NADPH + H+ (R02291, EC 1.2.1.11). Catalysed by aspartate-semialdehyde dehydrogenase: CS378_18525.
3. L-Aspartate 4-semialdehyde => (2S,4S)-4-Hydroxy-2,3,4,5-tetrahydrodipicolinate. L-Aspartate 4-semialdehyde + Pyruvate <=> (2S,4S)-4-Hydroxy-2,3,4,5-tetrahydrodipicolinate + H2O (R10147, EC 4.3.3.7). Catalysed by 4-hydroxy-tetrahydrodipicolinate synthase: dapA (CS378_01570), CS378_20290.
4. (2S,4S)-4-Hydroxy-2,3,4,5-tetrahydrodipicolinate => 2,3,4,5-Tetrahydrodipicolinate. 2,3,4,5-Tetrahydrodipicolinate + NAD+ + H2O <=> (2S,4S)-4-Hydroxy-2,3,4,5-tetrahydrodipicolinate + NADH + H+ (R04198, EC 1.17.1.8). Catalysed by 4-hydroxy-tetrahydrodipicolinate reductase: CS378_01540. Alternatively: 2,3,4,5-Tetrahydrodipicolinate + NADP+ + H2O <=> (2S,4S)-4-Hydroxy-2,3,4,5-tetrahydrodipicolinate + NADPH + H+ (R04199, EC 1.17.1.8). Catalysed by 4-hydroxy-tetrahydrodipicolinate reductase: CS378_01540.
5. 2,3,4,5-Tetrahydrodipicolinate => N-Succinyl-2-L-amino-6-oxoheptanedioate. Succinyl-CoA + 2,3,4,5-Tetrahydrodipicolinate + H2O <=> CoA + N-Succinyl-2-L-amino-6-oxoheptanedioate (R04365, EC 2.3.1.117). Catalysed by 2,3,4,5-tetrahydropyridine-2,6-dicarboxylate N-succinyltransferase: dapD (CS378_23400).
6. N-Succinyl-2-L-amino-6-oxoheptanedioate <=> N-Succinyl-LL-2,6-diaminoheptanedioate. N-Succinyl-LL-2,6-diaminoheptanedioate + 2-Oxoglutarate <=> N-Succinyl-2-L-amino-6-oxoheptanedioate + L-Glutamate (R04475, EC 2.6.1.17). Catalysed by acetylornithine/N-succinyldiaminopimelate aminotransferase: CS378_04015; N-succinyldiaminopimelate aminotransferase: CS378_21185.
7. N-Succinyl-LL-2,6-diaminoheptanedioate => LL-2,6-Diaminoheptanedioate. N-Succinyl-LL-2,6-diaminoheptanedioate + H2O <=> Succinate + LL-2,6-Diaminoheptanedioate (R02734, EC 3.5.1.18). Catalysed by succinyl-diaminopimelate desuccinylase: CS378_23405.
8. LL-2,6-Diaminoheptanedioate <=> meso-2,6-Diaminoheptanedioate (R02735, EC 5.1.1.7). Catalysed by diaminopimelate epimerase: CS378_01755.
9. meso-2,6-Diaminoheptanedioate => L-Lysine. meso-2,6-Diaminoheptanedioate <=> L-Lysine + CO2 (R00451, EC 4.1.1.20). Catalysed by diaminopimelate decarboxylase: lysA (CS378_25105).

[Further reactions]
meso-2,6-Diaminoheptanedioate => UDP-N-acetylmuramoyl-L-alanyl-gamma-D-glutamyl-meso-2,6-diaminopimelate. ATP + UDP-N-acetylmuramoyl-L-alanyl-D-glutamate + meso-2,6-Diaminoheptanedioate <=> ADP + Orthophosphate + UDP-N-acetylmuramoyl-L-alanyl-gamma-D-glutamyl-meso-2,6-diaminopimelate (R02788, EC 6.3.2.13). Catalysed by UDP-N-acetylmuramoyl-L-alanyl-D-glutamate--2,6-diaminopimelate ligase: CS378_05015.
UDP-N-acetylmuramoyl-L-alanyl-gamma-D-glutamyl-meso-2,6-diaminopimelate => UDP-N-acetylmuramoyl-L-alanyl-D-glutamyl-6-carboxy-L-lysyl-D-alanyl-D-alanine. ATP + UDP-N-acetylmuramoyl-L-alanyl-gamma-D-glutamyl-meso-2,6-diaminopimelate + D-Alanyl-D-alanine <=> ADP + Orthophosphate + UDP-N-acetylmuramoyl-L-alanyl-D-glutamyl-6-carboxy-L-lysyl-D-alanyl-D-alanine (R04617, EC 6.3.2.10). Catalysed by UDP-N-acetylmuramoyl-tripeptide--D-alanyl-D-alanine ligase: CS378_05010.
L-Homoserine <=> L-Aspartate 4-semialdehyde. L-Homoserine + NAD+ <=> L-Aspartate 4-semialdehyde + NADH + H+ (R01773, EC 1.1.1.3). Catalysed by homoserine dehydrogenase: CS378_25110.
L-Homoserine <=> L-Aspartate 4-semialdehyde. L-Homoserine + NADP+ <=> L-Aspartate 4-semialdehyde + NADPH + H+ (R01775, EC 1.1.1.3). Catalysed by homoserine dehydrogenase: CS378_25110.

[Compounds on the reference map, across all species]
Acetyl-CoA; 2-Oxoglutarate; L-Lysine; L-Aspartate; L-Homoserine; 2-Oxoadipate; L-Aspartate 4-semialdehyde; N6-(L-1,3-Dicarboxypropyl)-L-lysine; LL-2,6-Diaminoheptanedioate; meso-2,6-Diaminoheptanedioate; L-2-Aminoadipate; (R)-2-Hydroxybutane-1,2,4-tricarboxylate; 4-Phospho-L-aspartate; L-2-Amino-6-oxoheptanedioate; 2,3,4,5-Tetrahydrodipicolinate; (Z)-But-1-ene-1,2,4-tricarboxylate; L-2-Aminoadipate 6-semialdehyde; N6-Acetyl-LL-2,6-diaminoheptanedioate; N-Succinyl-LL-2,6-diaminoheptanedioate; N-Succinyl-2-L-amino-6-oxoheptanedioate; UDP-N-acetylmuramoyl-L-alanyl-gamma-D-glutamyl-meso-2,6-diaminopimelate; UDP-N-acetylmuramoyl-L-alanyl-D-glutamyl-6-carboxy-L-lysyl-D-alanyl-D-alanine; alpha-Aminoadipoyl-S-acyl enzyme; N-Acetyl-L-2-amino-6-oxopimelate; L-2-Aminoadipate adenylate; Homoisocitrate; L-Pyrrolysine; LysW-gamma-L-alpha-aminoadipate; LysW-gamma-L-alpha-aminoadipyl 6-phosphate; LysW-gamma-L-alpha-aminoadipate 6-semialdehyde; LysW-gamma-L-lysine; (2S,4S)-4-Hydroxy-2,3,4,5-tetrahydrodipicolinate; (2R,3R)-3-Methylornithine; (2R,3R)-3-Methylornithinyl-N6-lysine; (2R,3R)-3-Methylglutamyl-5-semialdehyde-N6-lysine

[Modules complete in this genome]
Lysine biosynthesis, succinyl-DAP pathway, aspartate => lysine (M00016)

[Related pathways]
Glycolysis / Gluconeogenesis; Citrate cycle (TCA cycle); Alanine, aspartate and glutamate metabolism; Glycine, serine and threonine metabolism; Lysine degradation; Peptidoglycan biosynthesis; Pyruvate metabolism
